Pathway: Monobactam biosynthesis - Picrophilus oshimae
KEGG pathway pto00261
Organism: Picrophilus oshimae (Prokaryotes > Archaea > Thermoplasmatota > Picrophilus)
The steps and any description are KEGG's general ones. This genome's genes are matched to them by orthology.
Class: Metabolism > Biosynthesis of other secondary metabolites

[Reactions]
  L-Aspartate => 4-Phospho-L-aspartate. ATP + L-Aspartate <=> ADP + 4-Phospho-L-aspartate (R00480, EC 2.7.2.4). Catalysed by aspartate kinase: PTO1368.

[Other genes on the map]
  PTO1367: aspartate-semialdehyde dehydrogenase [K00133; EC 1.2.1.11]
